Lipoprotein biosynthesis (signal peptide cleavage) in Metabacillus indicus

Class: Protein modification. Proteins placed by automatic annotation (unreviewed entries).

Other members. Genes: lspA (GS18_0204400, A0A084H3L1)
